Pyruvate fermentation in Actinoplanes awajinensis subsp. mycoplanecinus

Class: Fermentation. Proteins placed by automatic annotation (unreviewed entries).

Sub-pathway: formate from pyruvate
Step 1 of 1: formate C-acetyltransferase (EC 2.3.1.54). Genes: ADL15_37420 (A0A117MN71)
  formate + acetyl-CoA = pyruvate + CoA [RHEA:11844]
